# Amino sugar and nucleotide sugar metabolism - Microbacterium lushaniae
KEGG pathway mlz00520
Organism: Microbacterium lushaniae (Prokaryotes > Bacteria > Actinomycetota > Microbacterium)
The steps and any description are KEGG's general ones. This genome's genes are matched to them by orthology.
Class: Metabolism > Glycan biosynthesis and metabolism

## UDP-MurNAc biosynthesis, Fru-6P => UDP-MurNAc (module M00995, complete in this genome)
(1) D-Fructose 6-phosphate => D-Glucosamine 6-phosphate. L-Glutamine + D-Fructose 6-phosphate <=> L-Glutamate + D-Glucosamine 6-phosphate (R00768, EC 2.6.1.16). Catalysed by glutamine---fructose-6-phosphate transaminase (isomerizing): glmS (F6J85_03205).
(2) D-Glucosamine 6-phosphate <=> alpha-D-Glucosamine 1-phosphate. alpha-D-Glucosamine 1-phosphate <=> D-Glucosamine 6-phosphate (R02060, EC 5.4.2.10). Catalysed by phosphoglucosamine mutase: F6J85_03040.
(3) alpha-D-Glucosamine 1-phosphate => N-Acetyl-alpha-D-glucosamine 1-phosphate. Acetyl-CoA + alpha-D-Glucosamine 1-phosphate <=> CoA + N-Acetyl-alpha-D-glucosamine 1-phosphate (R05332, EC 2.3.1.157). Catalysed by bifunctional UDP-N-acetylglucosamine pyrophosphorylase / glucosamine-1-phosphate N-acetyltransferase: glmU (F6J85_11615).
(4) N-Acetyl-alpha-D-glucosamine 1-phosphate => UDP-N-acetyl-alpha-D-glucosamine. UTP + N-Acetyl-alpha-D-glucosamine 1-phosphate <=> Diphosphate + UDP-N-acetyl-alpha-D-glucosamine (R00416, EC 2.7.7.23). Catalysed by bifunctional UDP-N-acetylglucosamine pyrophosphorylase / glucosamine-1-phosphate N-acetyltransferase: glmU.
(5) UDP-N-acetyl-alpha-D-glucosamine => UDP-N-acetyl-3-(1-carboxyvinyl)-D-glucosamine. Phosphoenolpyruvate + UDP-N-acetyl-alpha-D-glucosamine <=> UDP-N-acetyl-3-(1-carboxyvinyl)-D-glucosamine + Orthophosphate (R00660, EC 2.5.1.7). Catalysed by UDP-N-acetylglucosamine 1-carboxyvinyltransferase: murA (F6J85_10105).
(6) UDP-N-acetyl-3-(1-carboxyvinyl)-D-glucosamine => UDP-N-acetylmuramate. UDP-N-acetylmuramate + NAD+ <=> UDP-N-acetyl-3-(1-carboxyvinyl)-D-glucosamine + NADH + H+ (R03191, EC 1.3.1.98). Catalysed by UDP-N-acetylmuramate dehydrogenase: F6J85_13755. Alternatively: UDP-N-acetylmuramate + NADP+ <=> UDP-N-acetyl-3-(1-carboxyvinyl)-D-glucosamine + NADPH + H+ (R03192, EC 1.3.1.98). Catalysed by UDP-N-acetylmuramate dehydrogenase: F6J85_13755.

## UDP-Glc biosynthesis, Glc => UDP-Glc (module M00549, complete in this genome)
(1) alpha-D-Glucose => alpha-D-Glucose 6-phosphate. ATP + alpha-D-Glucose <=> ADP + alpha-D-Glucose 6-phosphate (R01786, EC 2.7.1.2). Catalysed by glucokinase: F6J85_04065, F6J85_06650, F6J85_15290. Alternatively: Polyphosphate + alpha-D-Glucose <=> Polyphosphate + alpha-D-Glucose 6-phosphate (R02189, EC 2.7.1.63). Catalysed by polyphosphate glucokinase: F6J85_08965.
(2) alpha-D-Glucose 6-phosphate <=> D-Glucose 1-phosphate. D-Glucose 1-phosphate <=> alpha-D-Glucose 6-phosphate (R00959, EC 5.4.2.2). Catalysed by phosphoglucomutase: F6J85_15445.
(3) D-Glucose 1-phosphate <=> UDP-glucose. UTP + D-Glucose 1-phosphate <=> Diphosphate + UDP-glucose (R00289, EC 2.7.7.9). Catalysed by UTP--glucose-1-phosphate uridylyltransferase: galU (F6J85_12015).

## GDP-Man biosynthesis, Fru-6P => GDP-Man (module M01000, complete in this genome)
(1) D-Fructose 6-phosphate <=> D-Mannose 6-phosphate. D-Mannose 6-phosphate <=> D-Fructose 6-phosphate (R00772, EC 5.3.1.8). Catalysed by mannose-6-phosphate isomerase: manA (F6J85_04800), F6J85_15680.
(2) D-Mannose 6-phosphate <=> D-Mannose 1-phosphate (R01818, EC 5.4.2.8). Catalysed by phosphomannomutase: F6J85_04500.
(3) D-Mannose 1-phosphate <=> GDP-mannose. GTP + D-Mannose 1-phosphate <=> Diphosphate + GDP-mannose (R00885, EC 2.7.7.13). Catalysed by mannose-1-phosphate guanylyltransferase: F6J85_04410.

## UDP-Gal biosynthesis, Gal => UDP-Gal (module M00554, complete in this genome)
(1) alpha-D-Galactose => alpha-D-Galactose 1-phosphate. ATP + alpha-D-Galactose <=> ADP + alpha-D-Galactose 1-phosphate (R01092, EC 2.7.1.6). Catalysed by galactokinase: galK (F6J85_15465).
(2) alpha-D-Galactose 1-phosphate <=> UDP-alpha-D-galactose. UDP-glucose + alpha-D-Galactose 1-phosphate <=> D-Glucose 1-phosphate + UDP-alpha-D-galactose (R00955, EC 2.7.7.12). Catalysed by UDPglucose--hexose-1-phosphate uridylyltransferase: galT (F6J85_15460).

## UDP-Galf biosynthesis, UDP-Glc => UDP-Galf (module M01004, complete in this genome)
(1) UDP-glucose <=> UDP-alpha-D-galactose (R00291, EC 5.1.3.2). Catalysed by UDP-glucose 4-epimerase: galE (F6J85_12955).
(2) UDP-alpha-D-galactose <=> UDP-alpha-D-galactofuranose (R00505, EC 5.4.99.9). Catalysed by UDP-galactopyranose mutase: glf (F6J85_04765).

## Further reactions
1,6-Anhydro-N-acetyl-beta-muramate => N-Acetylmuramic acid 6-phosphate. ATP + 1,6-Anhydro-N-acetyl-beta-muramate + H2O <=> ADP + N-Acetylmuramic acid 6-phosphate (R12755, EC 2.7.1.170). Catalysed by anhydro-N-acetylmuramic acid kinase: F6J85_01745.
UDP-glucose => UDP-glucuronate. UDP-glucose + H2O + 2 NAD+ <=> UDP-glucuronate + 2 NADH + 2 H+ (R00286, EC 1.1.1.22). Catalysed by UDPglucose 6-dehydrogenase: F6J85_02895.
D-Glucosamine 6-phosphate => D-Fructose 6-phosphate. D-Glucosamine 6-phosphate + H2O <=> D-Fructose 6-phosphate + Ammonia (R00765, EC 3.5.99.6). Catalysed by glucosamine-6-phosphate deaminase: F6J85_04070.
UDP-N-acetyl-alpha-D-glucosamine <=> UDP-N-acetyl-D-mannosamine (R00420, EC 5.1.3.14). Catalysed by UDP-N-acetylglucosamine 2-epimerase (non-hydrolysing): F6J85_04655.
N-Acetyl-D-glucosamine 6-phosphate => D-Glucosamine 6-phosphate. N-Acetyl-D-glucosamine 6-phosphate + H2O <=> D-Glucosamine 6-phosphate + Acetate (R02059, EC 3.5.1.25). Catalysed by N-acetylglucosamine-6-phosphate deacetylase: nagA (F6J85_04085).
Chitobiose => N-Acetyl-D-glucosamine. Chitobiose + H2O <=> 2 N-Acetyl-D-glucosamine (R00022, EC 3.2.1.52). Catalysed by beta-N-acetylhexosaminidase: F6J85_09300; hexosaminidase: F6J85_04090.
N-Acetylmuramic acid 6-phosphate <=> N-Acetyl-D-glucosamine 6-phosphate. (R)-Lactate + N-Acetyl-D-glucosamine 6-phosphate <=> N-Acetylmuramic acid 6-phosphate + H2O (R08555, EC 4.2.1.126). Catalysed by N-acetylmuramic acid 6-phosphate etherase: murQ (F6J85_01740).
alpha-D-Glucose 6-phosphate <=> beta-D-Fructose 6-phosphate (R02740, EC 5.3.1.9). Catalysed by glucose-6-phosphate isomerase: F6J85_07130, F6J85_07440.
alpha-D-Glucose 6-phosphate <=> D-Fructose 6-phosphate (R13199, EC 5.3.1.9). Catalysed by glucose-6-phosphate isomerase: F6J85_07130, F6J85_07440.
D-Glucose 1-phosphate <=> ADP-glucose. ATP + D-Glucose 1-phosphate <=> Diphosphate + ADP-glucose (R00948, EC 2.7.7.27). Catalysed by glucose-1-phosphate adenylyltransferase: glgC (F6J85_07580).
D-Glucose 1-phosphate => dTDP-glucose. dTTP + D-Glucose 1-phosphate <=> Diphosphate + dTDP-glucose (R02328, EC 2.7.7.24). Catalysed by glucose-1-phosphate thymidylyltransferase: rfbA (F6J85_04680).
UDP-L-arabinose <=> UDP-L-arabinofuranose (R09009, EC 5.4.99.9). Catalysed by UDP-galactopyranose mutase: glf.
Arabinan => L-Arabinose. Arabinan + H2O <=> Arabinan + L-Arabinose (R01762, EC 3.2.1.55). Catalysed by alpha-L-arabinofuranosidase: F6J85_02035, F6J85_15865.
D-Fructose => D-Fructose 6-phosphate. ATP + D-Fructose <=> ADP + D-Fructose 6-phosphate (R00760, EC 2.7.1.4). Catalysed by fructokinase: F6J85_13985.

## Modules complete in this genome
UDP-Glc biosynthesis, Glc => UDP-Glc (M00549)
UDP-Gal biosynthesis, Gal => UDP-Gal (M00554)
UDP-GlcNAc biosynthesis, prokaryotes, Fru-6P => UDP-GlcNAc (M00909)
UDP-MurNAc biosynthesis, Fru-6P => UDP-MurNAc (M00995)
UDP-Galf biosynthesis, UDP-Glc => UDP-Galf (M01004)
GDP-Man biosynthesis, Fru-6P => GDP-Man (M01000)
